MapMan bin: Protein biosynthesis > organelle machinery > mitochondrial ribosome > large ribosomal subunit proteome
Species: Brassica napus
Database: MapMan bin assignment (PLAZA 5.0)
Identifier: 17.7.1.1
Parent bin: Protein biosynthesis > organelle machinery > mitochondrial ribosome
Child terms with annotated genes: Protein biosynthesis > organelle machinery > mitochondrial ribosome > large ribosomal subunit proteome > component mtRPL1 (2); Protein biosynthesis > organelle machinery > mitochondrial ribosome > large ribosomal subunit proteome > component mtRPL10 or psRPL10 (7); Protein biosynthesis > organelle machinery > mitochondrial ribosome > large ribosomal subunit proteome > component mtRPL11 (2); Protein biosynthesis > organelle machinery > mitochondrial ribosome > large ribosomal subunit proteome > component mtRPL13 (2); Protein biosynthesis > organelle machinery > mitochondrial ribosome > large ribosomal subunit proteome > component mtRPL14 (8); Protein biosynthesis > organelle machinery > mitochondrial ribosome > large ribosomal subunit proteome > component mtRPL15 (4); Protein biosynthesis > organelle machinery > mitochondrial ribosome > large ribosomal subunit proteome > component mtRPL17 (4); Protein biosynthesis > organelle machinery > mitochondrial ribosome > large ribosomal subunit proteome > component mtRPL18 (5); Protein biosynthesis > organelle machinery > mitochondrial ribosome > large ribosomal subunit proteome > component mtRPL19 (5); Protein biosynthesis > organelle machinery > mitochondrial ribosome > large ribosomal subunit proteome > component mtRPL20 (4); Protein biosynthesis > organelle machinery > mitochondrial ribosome > large ribosomal subunit proteome > component mtRPL2-N-terminal (2); Protein biosynthesis > organelle machinery > mitochondrial ribosome > large ribosomal subunit proteome > component mtRPL21 (5); Protein biosynthesis > organelle machinery > mitochondrial ribosome > large ribosomal subunit proteome > component mtRPL22 (3); Protein biosynthesis > organelle machinery > mitochondrial ribosome > large ribosomal subunit proteome > component mtRPL23 (4); Protein biosynthesis > organelle machinery > mitochondrial ribosome > large ribosomal subunit proteome > component mtRPL24 (4); Protein biosynthesis > organelle machinery > mitochondrial ribosome > large ribosomal subunit proteome > component mtRPL27 (6); Protein biosynthesis > organelle machinery > mitochondrial ribosome > large ribosomal subunit proteome > component mtRPL28 (5); Protein biosynthesis > organelle machinery > mitochondrial ribosome > large ribosomal subunit proteome > component mtRPL29 (6); Protein biosynthesis > organelle machinery > mitochondrial ribosome > large ribosomal subunit proteome > component mtRPL30 (6); Protein biosynthesis > organelle machinery > mitochondrial ribosome > large ribosomal subunit proteome > component mtRPL33 (4); Protein biosynthesis > organelle machinery > mitochondrial ribosome > large ribosomal subunit proteome > component mtRPL36 (4); Protein biosynthesis > organelle machinery > mitochondrial ribosome > large ribosomal subunit proteome > component mtRPL2-C-terminal (4); Protein biosynthesis > organelle machinery > mitochondrial ribosome > large ribosomal subunit proteome > component mtRPL3 (5); Protein biosynthesis > organelle machinery > mitochondrial ribosome > large ribosomal subunit proteome > component mtRPL4 (4); Protein biosynthesis > organelle machinery > mitochondrial ribosome > large ribosomal subunit proteome > component mtRPL5 (1); Protein biosynthesis > organelle machinery > mitochondrial ribosome > large ribosomal subunit proteome > component mtRPL6 (4); Protein biosynthesis > organelle machinery > mitochondrial ribosome > large ribosomal subunit proteome > component mtRPL7/L12 (12); Protein biosynthesis > organelle machinery > mitochondrial ribosome > large ribosomal subunit proteome > component mtRPL9 (4)

Protein biosynthesis > organelle machinery > mitochondrial ribosome > large ribosomal subunit proteome > component mtRPL1 (2):
C04p03910, A05p03340

Protein biosynthesis > organelle machinery > mitochondrial ribosome > large ribosomal subunit proteome > component mtRPL10 or psRPL10 (7):
- A02p02000
- A05p37030
- A10p24760
- C01p52890
- C02p06210
- C05p55460
- C09p63590

Protein biosynthesis > organelle machinery > mitochondrial ribosome > large ribosomal subunit proteome > component mtRPL11 (2):
- C07p61180
- A03p63610

Protein biosynthesis > organelle machinery > mitochondrial ribosome > large ribosomal subunit proteome > component mtRPL13 (2):
- C03p39400
- A03p32350

Protein biosynthesis > organelle machinery > mitochondrial ribosome > large ribosomal subunit proteome > component mtRPL14 (8):
A04p20210, A06p46130, A09p22150, C04p55920, C05p15990, C07p29360, C09p28280, C09p28310

Protein biosynthesis > organelle machinery > mitochondrial ribosome > large ribosomal subunit proteome > component mtRPL15 (4):
A06p31470, C09p09960, C03p61490, A09p08770

Protein biosynthesis > organelle machinery > mitochondrial ribosome > large ribosomal subunit proteome > component mtRPL17 (4):
C09p09930, A09p08760, C03p04680, A03p04230

Protein biosynthesis > organelle machinery > mitochondrial ribosome > large ribosomal subunit proteome > component mtRPL18 (5):
- C02p58320
- C07p41140
- A06p37330
- A09p05450
- A02p38770

Protein biosynthesis > organelle machinery > mitochondrial ribosome > large ribosomal subunit proteome > component mtRPL19 (5):
A02p01180, A03p05170, A10p25980, C03p05970, C09p65060

Protein biosynthesis > organelle machinery > mitochondrial ribosome > large ribosomal subunit proteome > component mtRPL20 (4):
A06p12700, A08p31300, C05p15000, C08p17530

Protein biosynthesis > organelle machinery > mitochondrial ribosome > large ribosomal subunit proteome > component mtRPL2-N-terminal (2):
- C09p21580
- BNapus_Darmor_BZH_scaffold_234p00200

Protein biosynthesis > organelle machinery > mitochondrial ribosome > large ribosomal subunit proteome > component mtRPL21 (5):
A01p07260 A03p60400 A08p19020 C01p08020 C03p88440

Protein biosynthesis > organelle machinery > mitochondrial ribosome > large ribosomal subunit proteome > component mtRPL22 (3):
- C02p62220
- A02p42340
- C03p64380

Protein biosynthesis > organelle machinery > mitochondrial ribosome > large ribosomal subunit proteome > component mtRPL23 (4):
- A03p65840
- A01p00780
- C07p62810
- C01p00890

Protein biosynthesis > organelle machinery > mitochondrial ribosome > large ribosomal subunit proteome > component mtRPL24 (4):
A06p34500, A09p06900, C07p44050, C09p07630

Protein biosynthesis > organelle machinery > mitochondrial ribosome > large ribosomal subunit proteome > component mtRPL27 (6):
- A02p02960
- A03p07040
- A10p23630
- C02p07600
- C03p08020
- C09p61890

Protein biosynthesis > organelle machinery > mitochondrial ribosome > large ribosomal subunit proteome > component mtRPL28 (5):
A01p06810 A08p18600 C01p07550 C03p87960 C03p88060

Protein biosynthesis > organelle machinery > mitochondrial ribosome > large ribosomal subunit proteome > component mtRPL29 (6):
A09p37440 A09p66160 C08p50320 C04p22280 C05p05910 A06p04970

Protein biosynthesis > organelle machinery > mitochondrial ribosome > large ribosomal subunit proteome > component mtRPL30 (6):
A02p09830, A05p12050, A08p21130, A10p12420, C02p16370, C09p45840

Protein biosynthesis > organelle machinery > mitochondrial ribosome > large ribosomal subunit proteome > component mtRPL33 (4):
A10p20820, C03p10660, A03p09130, C09p57700

Protein biosynthesis > organelle machinery > mitochondrial ribosome > large ribosomal subunit proteome > component mtRPL36 (4):
- C03p11490
- A02p06080
- BNapus_Darmor_BZH_scaffold_38p01760
- A03p09910

Protein biosynthesis > organelle machinery > mitochondrial ribosome > large ribosomal subunit proteome > component mtRPL2-C-terminal (4):
- C03p29400
- A05p04180
- A03p24660
- C04p04950

Protein biosynthesis > organelle machinery > mitochondrial ribosome > large ribosomal subunit proteome > component mtRPL3 (5):
C05p48970 A01p36790 A05p32330 C01p46710 C03p48850

Protein biosynthesis > organelle machinery > mitochondrial ribosome > large ribosomal subunit proteome > component mtRPL4 (4):
- A07p00590
- C08p42330
- A09p59050
- C07p01050

Protein biosynthesis > organelle machinery > mitochondrial ribosome > large ribosomal subunit proteome > component mtRPL5 (1):
A04p09410

Protein biosynthesis > organelle machinery > mitochondrial ribosome > large ribosomal subunit proteome > component mtRPL6 (4):
A06p33230, A07p02340, C03p59220, C07p04460

Protein biosynthesis > organelle machinery > mitochondrial ribosome > large ribosomal subunit proteome > component mtRPL7/L12 (12):
A03p34480 A03p64230 A03p65440 A05p41960 A07p31190 A08p22720 C01p01510 C03p41940 C05p61210 C06p36240 C07p61690 C07p62540

Protein biosynthesis > organelle machinery > mitochondrial ribosome > large ribosomal subunit proteome > component mtRPL9 (4):
- A02p11320
- A10p10560
- C02p18700
- C09p42780
